Nitrotoluene degradation in unclassified Bacteroidales (metagenomic species pangenome msp_2011)
Subsystem of Gut microbiome atlas model msp_2011, a genome-scale metabolic model of unclassified Bacteroidales (metagenomic species pangenome msp_2011). It holds 3 reactions.
The model file names no subsystems; reactions are grouped by the subsystem or pathway that their identifiers have in BiGG, VMH, KEGG or MetaCyc, so a group may be only a fragment of its pathway.

reaction | equation | compartment | EC | gene rule | PMID
rxn07804 | 2 NADPH + 2 H+ + Trinitrotoluene → H2O + 2 NADP + 4-Hydroxylamino-2,6-dinitrotoluene | cytosol | 1.-.-.- | - | -
rxn07807 | 2 NADH + 2 H+ + Trinitrotoluene → H2O + 2 NAD + 4-Hydroxylamino-2,6-dinitrotoluene | cytosol | 1.-.-.- | - | -
rxn07832 | 2 NADH + 2 H+ + Trinitrotoluene ⇌ H2O + 2 NAD + 2-Hydroxylamino-4,6-dinitrotoluene | cytosol | 1.-.-.- | - | -